Efferocytosis - Tremella mesenterica
KEGG pathway tms04148
Organism: Tremella mesenterica (Eukaryotes > Fungi > Basidiomycetes > Tremellomycetes)
Projected from a reference pathway through KEGG orthologs, so not all of it need apply to this organism.
Class: Cellular Processes > Transport and catabolism

[Interactions and regulation (reference wiring, genes placed by orthology)]
- TREMEDRAFT_43152 [DRS2] binds TREMEDRAFT_40353 [TMEM30].
- TREMEDRAFT_43152 [DRS2] changes state to Phosphatidylserine.
- TREMEDRAFT_44314 [DUSP2S] inhibits TREMEDRAFT_24538 [ERK]/TREMEDRAFT_30363 [ERK].
- TREMEDRAFT_24538 [ERK]/TREMEDRAFT_30363 [ERK] indirectly induces expression of TREMEDRAFT_62788 [ATP2A].
- TREMEDRAFT_18058 [PQLC2]/TREMEDRAFT_73844 [PQLC2] changes state to L-Arginine.
- TREMEDRAFT_69617 [VPS11] group (TREMEDRAFT_69617 [VPS11], TREMEDRAFT_71557 [VPS16], TREMEDRAFT_40794 [VPS18], TREMEDRAFT_27638 [VPS33A], TREMEDRAFT_70067 [VPS39], TREMEDRAFT_70599 [VPS41]) binds TREMEDRAFT_42329 [RAB7A].

[Genes]
- TREMEDRAFT_67509: hypothetical protein [K04718; EC 2.7.1.91]
- TREMEDRAFT_24538: hypothetical protein [K04371; EC 2.7.11.24]
- TREMEDRAFT_30363: hypothetical protein [K04371; EC 2.7.11.24]
- TREMEDRAFT_62788: hypothetical protein [K05853; EC 7.2.2.10]
- TREMEDRAFT_57059: hypothetical protein [K04441; EC 2.7.11.24]
- TREMEDRAFT_44314: hypothetical protein [K04459; EC 3.1.3.16, 3.1.3.48]
- TREMEDRAFT_43152: hypothetical protein [K14802; EC 7.6.2.1]
- TREMEDRAFT_40353: hypothetical protein [K26935]
- TREMEDRAFT_74853: hypothetical protein [K12366]
- TREMEDRAFT_35867: hypothetical protein [K04392]
- TREMEDRAFT_36812: hypothetical protein [K04392]
- TREMEDRAFT_68217: hypothetical protein [K20177]
- TREMEDRAFT_40588: hypothetical protein [K20178]
- TREMEDRAFT_69617: hypothetical protein [K20179]
- TREMEDRAFT_71557: hypothetical protein [K20180]
- TREMEDRAFT_40794: hypothetical protein [K20181]
- TREMEDRAFT_27638: hypothetical protein [K20182]
- TREMEDRAFT_70067: hypothetical protein [K20183]
- TREMEDRAFT_70599: hypothetical protein [K20184]
- TREMEDRAFT_42329: hypothetical protein [K07897; EC 3.6.5.2]
- TREMEDRAFT_18058: hypothetical protein [K23678]
- TREMEDRAFT_73844: hypothetical protein [K23678]
- TREMEDRAFT_44779: hypothetical protein [K01476; EC 3.5.3.1]
- TREMEDRAFT_39163: hypothetical protein [K01581; EC 4.1.1.17]
- TREMEDRAFT_43002: hypothetical protein [K00411; EC 7.1.1.8]
- TREMEDRAFT_42161: hypothetical protein [K01052; EC 3.1.1.13]
